Organism: Lactobacillus pasteurii DSM 23907 = CRBIP 24.76. Proteins placed by automatic annotation (unreviewed entries).

Other members. Genes: lspA (BN53_05640, I7LBG7)

Pathway: lipoprotein biosynthesis (signal peptide cleavage) (protein modification) in Lactobacillus pasteurii DSM 23907 = CRBIP 24.76.
